# Carbohydrate metabolism > nucleotide sugar biosynthesis > nucleotide rhamnose biosynthesis > dTDP-rhamnose synthase (NRS-ER)

Organism: Coffea canephora
Source: MapMan bin assignment (PLAZA 5.0)

Genes assigned to this bin (1):
- Cc08_g13830

Identifier: 3.13.6.2
Parent bin: Carbohydrate metabolism > nucleotide sugar biosynthesis > nucleotide rhamnose biosynthesis
